Protein modification > cysteine disulfide formation > endoplasmic reticulum > protein disulfide isomerase (PDI-L)
Triticum dicoccoides, MapMan bin assignment (PLAZA 5.0)

Identifier: 18.12.1.4
Parent bin: Protein modification > cysteine disulfide formation > endoplasmic reticulum

Genes assigned to this bin (6):
- LOC119286459 (protein disulfide-isomerase)
- TRIDC2AG044510
- TRIDC4BG015770
- TRIDC6BG000700
- TRIDC7AG014550
- TRIDC7BG003620
